Organism: Methylacidiphilum caldifontis. Proteins placed by automatic annotation (unreviewed entries).

Sub-pathway: isopentenyl diphosphate from 1-deoxy-D-xylulose 5-phosphate
Step 1 of 6: 1-deoxy-D-xylulose-5-phosphate reductoisomerase (EC 1.1.1.267). Genes: dxr (A7Q10_05205, A0A4Y8PHF2)
  2-C-methyl-D-erythritol 4-phosphate + NADP(+) = 1-deoxy-D-xylulose 5-phosphate + NADPH + H(+) [RHEA:13717]
Step 2 of 6: 2-C-methyl-D-erythritol 4-phosphate cytidylyltransferase (EC 2.7.7.60). Genes: A7Q10_03390 (A0A4Y8PHK5)
  2-C-methyl-D-erythritol 4-phosphate + CTP + H(+) = 4-CDP-2-C-methyl-D-erythritol + diphosphate [RHEA:13429]
Step 3 of 6: 4-(cytidine 5'-diphospho)-2-C-methyl-D-erythritol kinase (EC 2.7.1.148). Genes: ispE (A7Q10_02665, A0A4Y8P711)
  4-CDP-2-C-methyl-D-erythritol + ATP = 4-CDP-2-C-methyl-D-erythritol 2-phosphate + ADP + H(+) [RHEA:18437]
Step 4 of 6: 2-C-methyl-D-erythritol 2,4-cyclodiphosphate synthase (EC 4.6.1.12). Genes: ispF (A7Q10_08500, A0A4Y8PBM2)
  4-CDP-2-C-methyl-D-erythritol 2-phosphate = 2-C-methyl-D-erythritol 2,4-cyclic diphosphate + CMP [RHEA:23864]
Step 5 of 6: (E)-4-hydroxy-3-methylbut-2-enyl-diphosphate synthase (flavodoxin) (EC 1.17.7.3); (E)-4-hydroxy-3-methylbut-2-enyl-diphosphate synthase (ferredoxin) (EC 1.17.7.1). Genes: ispG (A7Q10_05195, A0A4Y8PGK9)
  (2E)-4-hydroxy-3-methylbut-2-enyl diphosphate + oxidized [flavodoxin] + H2O + 2 H(+) = 2-C-methyl-D-erythritol 2,4-cyclic diphosphate + reduced [flavodoxin] [RHEA:43604]
  (2E)-4-hydroxy-3-methylbut-2-enyl diphosphate + 2 oxidized [2Fe-2S]-[ferredoxin] + H2O = 2-C-methyl-D-erythritol 2,4-cyclic diphosphate + 2 reduced [2Fe-2S]-[ferredoxin] + H(+) [RHEA:26119]

Pathway: isopentenyl diphosphate biosynthesis via DXP pathway (isoprenoid biosynthesis) in Methylacidiphilum caldifontis.
